Pyridoxal 5'-phosphate salvage in Telmatospirillum siberiense

Class: Cofactor metabolism. Proteins placed by automatic annotation (unreviewed entries).

Sub-pathway: pyridoxal 5'-phosphate from pyridoxine 5'-phosphate
Step 1 of 1: pyridoxal 5'-phosphate synthase (EC 1.4.3.5). Genes: pdxH (CWS72_02820, A0A2N3Q0A1)
  pyridoxine 5'-phosphate + O2 = pyridoxal 5'-phosphate + H2O2 [RHEA:15149]
  pyridoxamine 5'-phosphate + O2 + H2O = pyridoxal 5'-phosphate + H2O2 + NH4(+) [RHEA:15817]
